# Valine, leucine and isoleucine degradation - Lactiplantibacillus brownii
KEGG pathway lbs00280
Organism: Lactiplantibacillus brownii (Prokaryotes > Bacteria > Bacilli > Lactiplantibacillus)
The steps and any description are KEGG's general ones. This genome's genes are matched to them by orthology.
Only part of this genome's gene assignments is listed here.
Class: Metabolism > Amino acid metabolism

Reactions
- L-Leucine <=> 4-Methyl-2-oxopentanoate. L-Leucine + 2-Oxoglutarate <=> 4-Methyl-2-oxopentanoate + L-Glutamate (R01090, EC 2.6.1.42). Catalysed by branched-chain amino acid aminotransferase: bcaT (MH1LPH_19010).
- Enzyme N6-(dihydrolipoyl)lysine => Enzyme N6-(lipoyl)lysine. Enzyme N6-(dihydrolipoyl)lysine + NAD+ <=> Enzyme N6-(lipoyl)lysine + NADH + H+ (R07618, EC 1.8.1.4). Catalysed by dihydrolipoyl dehydrogenase: pdhD (MH1LPH_15910).
- Acetyl-CoA + Acetoacetyl-CoA => (S)-3-Hydroxy-3-methylglutaryl-CoA. (S)-3-Hydroxy-3-methylglutaryl-CoA + CoA <=> Acetyl-CoA + H2O + Acetoacetyl-CoA (R01978, EC 2.3.3.10). Catalysed by hydroxymethylglutaryl-CoA synthase: mvaS (MH1LPH_15350).
- L-Valine <=> 3-Methyl-2-oxobutanoic acid. L-Valine + 2-Oxoglutarate <=> 3-Methyl-2-oxobutanoic acid + L-Glutamate (R01214, EC 2.6.1.42). Catalysed by branched-chain amino acid aminotransferase: bcaT.
- L-Isoleucine <=> (S)-3-Methyl-2-oxopentanoic acid. L-Isoleucine + 2-Oxoglutarate <=> (S)-3-Methyl-2-oxopentanoic acid + L-Glutamate (R02199, EC 2.6.1.42). Catalysed by branched-chain amino acid aminotransferase: bcaT.
